Lipid metabolism > glycerolipid metabolism > phosphatidylserine biosynthesis
Arabidopsis thaliana, MapMan bin assignment (MapMan store resource 532)

Identifier: 5.2.6
Parent bin: Lipid metabolism > glycerolipid metabolism
Child terms with annotated genes: Lipid metabolism > glycerolipid metabolism > phosphatidylserine biosynthesis > base-exchange pathway (1)

Lipid metabolism > glycerolipid metabolism > phosphatidylserine biosynthesis > base-exchange pathway (1):
PSS1
